Organism: Orrella dioscoreae. Proteins placed by automatic annotation (unreviewed entries).

Sub-pathway: glutathione from L-cysteine and L-glutamate
Step 1 of 2: glutamate--cysteine ligase (EC 6.3.2.2). Genes: gshA (ODI_R4092, A0A1C3K5G2)
  L-cysteine + L-glutamate + ATP = gamma-L-glutamyl-L-cysteine + ADP + phosphate + H(+) [RHEA:13285]
Step 2 of 2: glutathione synthase (EC 6.3.2.3). Genes: gshB (ODI_R2576, A0A1C3K6Y9)
  gamma-L-glutamyl-L-cysteine + glycine + ATP = glutathione + ADP + phosphate + H(+) [RHEA:13557]

Pathway: glutathione biosynthesis (sulfur metabolism) in Orrella dioscoreae.
